# Porphyrin metabolism - Sus scrofa (pig)
KEGG pathway ssc00860
Organism: Sus scrofa (pig) (Eukaryotes > Animals > Mammals > Artiodactyla)
Genes are placed on KEGG's reference pathway by orthology. The organism may not use every step.
Class: Metabolism > Metabolism of cofactors and vitamins

Porphyrins are a group of chemical compounds with the backbone ring structure consisting of four linked pyrrole units. Metal complexes of porphyrins, as well as those of corrinoids with the one-carbon shorter ring structure, play important biological roles. They include iron-containing heme, magnesium-containing chlorophyll, nickel-containing coenzyme F430 and cobalt-containing cobamide (such as vitamin B12 coenzyme) as shown in this map.

[Heme biosynthesis, animals and fungi, glycine => heme (module M00868, complete in this genome)]
1. Glycine => 5-Aminolevulinate. Succinyl-CoA + Glycine <=> 5-Aminolevulinate + CoA + CO2 (R00830, EC 2.3.1.37). Catalysed by 5-aminolevulinate synthase: ALAS2 (100518817).
2. 5-Aminolevulinate => Porphobilinogen. 2 5-Aminolevulinate <=> Porphobilinogen + 2 H2O (R00036, EC 4.2.1.24). Catalysed by porphobilinogen synthase: ALAD (100621486).
3. Porphobilinogen => Hydroxymethylbilane. 4 Porphobilinogen + H2O <=> Hydroxymethylbilane + 4 Ammonia (R00084, EC 2.5.1.61). Catalysed by hydroxymethylbilane synthase: HMBS (396581).
4. Hydroxymethylbilane => Uroporphyrinogen III. Hydroxymethylbilane <=> Uroporphyrinogen III + H2O (R03165, EC 4.2.1.75). Catalysed by uroporphyrinogen-III synthase: UROS (100153444).
5. Uroporphyrinogen III => Coproporphyrinogen III. Uroporphyrinogen III <=> Coproporphyrinogen III + 4 CO2 (R03197, EC 4.1.1.37). Catalysed by uroporphyrinogen decarboxylase: UROD (100514239).
6. Coproporphyrinogen III => Protoporphyrinogen IX. Coproporphyrinogen III + Oxygen <=> Protoporphyrinogen IX + 2 CO2 + 2 H2O (R03220, EC 1.3.3.3). Catalysed by coproporphyrinogen III oxidase: CPOX (100511474).
7. Protoporphyrinogen IX => Protoporphyrin. Protoporphyrinogen IX + 3 Oxygen <=> Protoporphyrin + 3 Hydrogen peroxide (R03222, EC 1.3.3.4). Catalysed by protoporphyrinogen/coproporphyrinogen III oxidase: PPOX (100153636).
8. Protoporphyrin => Heme. Protoporphyrin + Fe2+ <=> Heme + 2 H+ (R00310, EC 4.98.1.1). Catalysed by protoporphyrin/coproporphyrin ferrochelatase: FECH (100322873).

[Heme biosynthesis, bacteria, glutamyl-tRNA => coproporphyrin III => heme (module M00926, partly present)]
1. L-Glutamyl-tRNA(Glu) => (S)-4-Amino-5-oxopentanoate. Reaction R04109. No gene is listed for this step.
2. (S)-4-Amino-5-oxopentanoate => 5-Aminolevulinate. Reaction R02272. No gene is listed for this step.
3. 5-Aminolevulinate => Porphobilinogen. Reaction R00036 (ALAD), as in step 2 of module M00868.
4. Porphobilinogen => Hydroxymethylbilane. Reaction R00084 (HMBS), as in step 3 of module M00868.
5. Hydroxymethylbilane => Uroporphyrinogen III. Reaction R03165 (UROS), as in step 4 of module M00868.
6. Uroporphyrinogen III => Coproporphyrinogen III. Reaction R03197 (UROD), as in step 5 of module M00868.
7. Coproporphyrinogen III => Coproporphyrin III. Coproporphyrinogen III + 3 Oxygen <=> Coproporphyrin III + 3 Hydrogen peroxide (R04178, EC 1.3.3.15). Catalysed by protoporphyrinogen/coproporphyrinogen III oxidase: PPOX.
8. Coproporphyrin III => Fe-coproporphyrin III. Fe-coproporphyrin III + 2 H+ <=> Coproporphyrin III + Fe2+ (R11329, EC 4.99.1.9). Catalysed by protoporphyrin/coproporphyrin ferrochelatase: FECH.
9. Fe-coproporphyrin III => Heme. Reaction R11522. No gene is listed for this step.

[Further reactions]
L-Glutamate => L-Glutamyl-tRNA(Glu). tRNA(Glu) + L-Glutamate + ATP <=> L-Glutamyl-tRNA(Glu) + Diphosphate + AMP (R05578, EC 6.1.1.17). Catalysed by glutamyl-tRNA synthetase: EARS2 (100523812); bifunctional glutamyl/prolyl-tRNA synthetase: EPRS1 (449526).
Cob(II)yrinate a,c diamide => Adenosyl cobyrinate a,c diamide. 2 ATP + 2 Cob(II)yrinate a,c diamide + [Reduced NADPH---hemoprotein reductase] <=> 2 Triphosphate + 2 Adenosyl cobyrinate a,c diamide + [Oxidized NADPH---hemoprotein reductase] (R12184, EC 2.5.1.17). Catalysed by cob(I)alamin adenosyltransferase: MMAB (100157459).
Cob(I)yrinate a,c diamide => Adenosyl cobyrinate a,c diamide. Cob(I)yrinate a,c diamide + ATP <=> Adenosyl cobyrinate a,c diamide + Triphosphate (R05220, EC 2.5.1.17). Catalysed by cob(I)alamin adenosyltransferase: MMAB.
Uroporphyrinogen I => Coproporphyrinogen I. Uroporphyrinogen I <=> Coproporphyrinogen I + 4 CO2 (R04972, EC 4.1.1.37). Catalysed by uroporphyrinogen decarboxylase: UROD.
Heme <=> Biliverdin + Fe2+. Heme + 3 [Reduced NADPH---hemoprotein reductase] + 3 Oxygen <=> Biliverdin + CO + Fe2+ + 3 [Oxidized NADPH---hemoprotein reductase] + 3 H2O (R00311, EC 1.14.14.18). Catalysed by heme oxygenase 1: HMOX1 (445512); heme oxygenase 2: HMOX2 (396622).
Fe2+ => Fe3+. Oxygen + 4 Fe2+ + 4 H+ <=> 4 Fe3+ + 2 H2O (R00078, EC 1.16.3.1). Catalysed by ferritin heavy chain: FTHL17 (100154515), FTH1 (397030); ceruloplasmin: CPHL1 (100158001), CP (406870); ferritin light chain: FTL (397035); hephaestin: HEPH (100512938), HEPHL1 (100625356); ferritin, mitochondrial: FTMT (100524926); frataxin: FXN (110255665).
Biliverdin => Bilirubin. Bilirubin + NAD+ <=> Biliverdin + NADH + H+ (R02391, EC 1.3.1.24). Catalysed by biliverdin reductase: BLVRA (100515289); biliverdin reductase / flavin reductase: BLVRB (100625219).
Bilirubin => Bilirubin beta-diglucuronide. 2 UDP-glucuronate + Bilirubin <=> 2 UDP + Bilirubin beta-diglucuronide (R02389, EC 2.4.1.17). Catalysed by glucuronosyltransferase: UGT1A6 (100152603), UGT2B31 (100514063), 100515222, 100515394, 100515741, 100516628, 100623255, 100623504, 100624700, 100624788, 100624891, 110262116.
Bilirubin beta-diglucuronide => D-Urobilinogen. Bilirubin beta-diglucuronide + 2 H2O + 3 Reduced acceptor <=> D-Urobilinogen + 2 D-Glucuronate + 3 Acceptor (R04979, EC 3.2.1.31). Catalysed by beta-glucuronidase: GUSB (100144519).
Biliverdin => Bilirubin. Bilirubin + NADP+ <=> Biliverdin + NADPH + H+ (R02393, EC 1.3.1.24). Catalysed by biliverdin reductase: BLVRA; biliverdin reductase / flavin reductase: BLVRB.
Heme => Cytochrome c. Cytochrome c <=> Apocytochrome c + Heme (R02480, EC 4.4.1.17). Catalysed by cytochrome c heme-lyase: HCCS (100524598).
Heme => Heme O. Heme + H2O + trans,trans-Farnesyl diphosphate <=> Heme O + Diphosphate (R07411, EC 2.5.1.141). Catalysed by heme o synthase: COX10 (100521863).
Heme O => Heme A. Heme O + H2O + 2 Acceptor <=> Heme A + 2 Reduced acceptor (R07412, EC 1.17.99.9). Catalysed by heme a synthase: COX15 (100156375).
Cob(I)alamin => Cobamide coenzyme. ATP + Cob(I)alamin <=> Triphosphate + Cobamide coenzyme (R01492, EC 2.5.1.17). Catalysed by cob(I)alamin adenosyltransferase: MMAB.
Cobinamide => Adenosyl cobinamide. ATP + Cobinamide <=> Triphosphate + Adenosyl cobinamide (R07268, EC 2.5.1.17). Catalysed by cob(I)alamin adenosyltransferase: MMAB.

[Modules complete in this genome]
Heme biosynthesis, animals and fungi, glycine => heme (M00868)
